Clusters of the STRING functional association network
Organism: Populus trichocarpa

Modified RING finger domain, and Cortical microtubule: A0A2K1XAZ7, A0A2K1XQ21, A0A2K1Z1Y3, A0A3N7EJ66, A0A3N7FU85
Mixed, incl. Domain of unknown function (DUF3403), and Calcium-binding EGF-like domain: POPTR_T023100, POPTR_T023000, POPTR_T023400, POPTR_T007800, A0A2K1X5P4, A0A2K1X5R0, A0A2K1XUA2, A0A2K1Y0A5, A0A2K1YEU1, A0A2K1YEU7, A0A2K1YEV4, A0A2K1YEV6, A0A2K1YEW2, A0A2K1YEW5, A0A2K1YEX6, A0A2K1YF22, A0A2K1YF29, A0A2K1YF37, A0A2K1YF38, A0A2K1YF54, A0A2K1YF57, A0A2K1YF58, A0A2K1YFW0, A0A2K1YU25, A0A2K1Z8C8, A0A2K1Z8E3, A0A2K1ZF44, A0A2K1ZT59, A0A2K2A2T8, A0A2K2A9G9, A0A2K2AAA5, A0A2K2AAA9, A0A2K2AC30, A0A2K2AWZ7, A0A2K2AWZ9, A0A2K2AX10, A0A2K2B4B4, A0A3N7EHL9, A0A3N7EZT8, A0A3N7F1U8, POPTR_T064400, POPTR_T064901, A0A3N7FR52, A0A3N7FXL7, A0A3N7G4Y4, A0A3N7G510, A0A3N7GIT0, A0A3N7HDH1, A0A3N7I4E6, B9GSU0_POPTR, B9HYS3_POPTR, B9I3D8_POPTR, B9I5G8_POPTR, U5FL58_POPTR, U5GI59_POPTR, U5GL34_POPTR
Mixed, incl. Calcium-binding EGF-like domain, and Domain of unknown function (DUF3403): POPTR_T023100, POPTR_T023000, POPTR_T023400, POPTR_T007800, A0A2K1X5P4, A0A2K1X5R0, A0A2K1YEU1, A0A2K1YEU7, A0A2K1YEV4, A0A2K1YEV6, A0A2K1YEW2, A0A2K1YEW5, A0A2K1YEX6, A0A2K1YF22, A0A2K1YF29, A0A2K1YF37, A0A2K1YF38, A0A2K1YF54, A0A2K1YF58, A0A2K1YFW0, A0A2K1YU25, A0A2K1Z8C8, A0A2K1Z8E3, A0A2K1ZF44, A0A2K1ZT59, A0A2K2A2T8, A0A2K2A9G9, A0A2K2AAA5, A0A2K2AAA9, A0A2K2AC30, A0A2K2AWZ7, A0A2K2AWZ9, A0A2K2AX10, A0A2K2B4B4, A0A3N7F1U8, POPTR_T064400, POPTR_T064901, A0A3N7FR52, A0A3N7FXL7, A0A3N7G4Y4, A0A3N7G510, A0A3N7GIT0, A0A3N7HDH1, A0A3N7I4E6, B9HYS3_POPTR, B9I5G8_POPTR, U5FL58_POPTR, U5GI59_POPTR
Mixed, incl. Calcium-binding EGF-like domain, and S-locus glycoprotein domain: POPTR_T023000, POPTR_T007800, A0A2K1X5P4, A0A2K1YEU1, A0A2K1YEU7, A0A2K1YEV4, A0A2K1YEV6, A0A2K1YEW5, A0A2K1YF22, A0A2K1YF29, A0A2K1YF37, A0A2K1YF38, A0A2K1YF54, A0A2K1YF58, A0A2K1YFW0, A0A2K1YU25, A0A2K1Z8C8, A0A2K1Z8E3, A0A2K1ZF44, A0A2K1ZT59, A0A2K2A2T8, A0A2K2A9G9, A0A2K2AAA5, A0A2K2AAA9, A0A2K2AC30, A0A2K2AWZ7, A0A2K2AWZ9, A0A2K2AX10, A0A2K2B4B4, A0A3N7F1U8, POPTR_T064901, A0A3N7FR52, A0A3N7FXL7, A0A3N7G4Y4, A0A3N7G510, A0A3N7GIT0, A0A3N7HDH1, A0A3N7I4E6, B9HYS3_POPTR, B9I5G8_POPTR, U5FL58_POPTR, U5GI59_POPTR
Mixed, incl. Calcium-binding EGF-like domain, and Receptor-like protein kinase FERONIA-like: POPTR_T023000, POPTR_T007800, A0A2K1X5P4, A0A2K1YEU1, A0A2K1YEV6, A0A2K1YEW5, A0A2K1YF29, A0A2K1YF37, A0A2K1YF38, A0A2K1YF54, A0A2K1YF58, A0A2K1YU25, A0A2K1Z8C8, A0A2K1Z8E3, A0A2K1ZF44, A0A2K1ZT59, A0A2K2AAA5, A0A2K2AAA9, A0A2K2AWZ7, A0A2K2AWZ9, A0A2K2AX10, A0A2K2B4B4, A0A3N7F1U8, POPTR_T064901, A0A3N7FR52, A0A3N7G4Y4, A0A3N7G510, A0A3N7HDH1, U5FL58_POPTR, U5GI59_POPTR
Mixed, incl. Calcium-binding EGF-like domain, and PAN-like domain: POPTR_T007800, A0A2K1YEU1, A0A2K1YEV6, A0A2K1YF29, A0A2K1YF37, A0A2K1YF54, A0A2K1YF58, A0A2K1YU25, A0A2K1Z8C8, A0A2K1Z8E3, A0A2K1ZT59, A0A2K2AAA9, A0A2K2AWZ7, A0A2K2AWZ9, A0A2K2B4B4, A0A3N7F1U8, POPTR_T064901, A0A3N7G4Y4, A0A3N7HDH1, U5FL58_POPTR, U5GI59_POPTR
Mixed, incl. Calcium-binding EGF-like domain, and Legume lectin, alpha chain, conserved site: A0A2K1YF29, A0A2K1YF37, A0A2K1YU25, A0A2K1Z8C8, A0A2K1ZT59, A0A2K2AAA9, A0A2K2AWZ7, A0A2K2B4B4, A0A3N7F1U8, A0A3N7HDH1, U5FL58_POPTR, U5GI59_POPTR
Mixed, incl. Growth factor receptor cysteine-rich domain superfamily, and Receptor-like protein kinase FERONIA-like: A0A2K1YF37, A0A2K1YU25, A0A2K1Z8C8, A0A2K1ZT59, A0A3N7F1U8, A0A3N7HDH1
Mixed, incl. TatSF1-like, and Calcium homeostasis endoplasmic reticulum protein: A0A2K1ZDL5, A0A2K2A6K3, A0A2K2A9H1, A0A2K2BAM8, A0A2K2BQI1, A0A3N7H4H4
Mixed, incl. Growth factor receptor cysteine-rich domain superfamily, and PAN-like domain: POPTR_T007800, A0A2K1YEV6, A0A2K1YF54, A0A2K2AWZ9, POPTR_T064901
Mixed, incl. Growth factor receptor cysteine-rich domain superfamily, and Receptor-like protein kinase FERONIA-like: POPTR_T023000, A0A2K1X5P4, A0A2K2AAA5, A0A2K2AX10, A0A3N7FR52, A0A3N7G510
Mixed, incl. Receptor-like protein kinase ANXUR1-like, and S-locus glycoprotein domain: A0A2K1YEU7, A0A2K1YEV4, A0A2K2A2T8, A0A2K2AC30, A0A3N7GIT0, A0A3N7I4E6, B9HYS3_POPTR, B9I5G8_POPTR
Mixed, incl. Growth factor receptor cysteine-rich domain superfamily, and Legume lectin, beta chain, Mn/Ca-binding site: A0A2K1YF57, A0A3N7EHL9, A0A3N7EZT8, B9I3D8_POPTR, U5GL34_POPTR
Growth factor receptor cysteine-rich domain superfamily, and Malectin-like domain: A0A2K1WS02, A0A2K2AWZ4, A0A2K2CD11, A0A3N7G961, U5FZZ5_POPTR
Mixed, incl. Positive regulation of brassinosteroid mediated signaling pathway, and Leaf vascular tissue pattern formation: A0A2K1YGK7, A0A2K1YLI4, A0A2K1ZEB1, A0A3N7ERY3, A0A3N7FDT6, A0A3N7FQT7, A0A3N7FTM7, B9HXP7_POPTR, B9MT68_POPTR, U5FIJ5_POPTR
Leaf vascular tissue pattern formation, and Proline-rich receptor-like protein kinase PERK1-13-like: A0A2K1YLI4, A0A2K1ZEB1, A0A3N7FQT7, A0A3N7FTM7, B9HXP7_POPTR
Positive regulation of brassinosteroid mediated signaling pathway, and NAF domain: A0A2K1YGK7, A0A3N7ERY3, A0A3N7FDT6, B9MT68_POPTR, U5FIJ5_POPTR
Mixed, incl. Proline-rich receptor-like protein kinase PERK1-13-like, and Receptor-like protein kinase ANXUR1-like: POPTR_T061100, POPTR_T032400, A0A2K1X6C7, A0A2K1YF32, A0A2K1YFV8, A0A2K2AP04, A0A2K2APU2, A0A2K2ARH5, A0A3N7FRY4, B9IEY2_POPTR, B9IM35_POPTR, U5GKW4_POPTR
Mixed, incl. Proline-rich receptor-like protein kinase PERK1-13-like, and Receptor-like cytosolic serine/threonine-protein kinase RBK1/2/STUNTED: POPTR_T061100, POPTR_T032400, A0A2K1YF32, A0A2K1YFV8, B9IM35_POPTR, U5GKW4_POPTR
Mixed, incl. Calcium-binding EGF domain, and Thaumatin, conserved site: A0A2K1XIS3, A0A2K1YDU1, A0A2K2AA68, A0A2K2AA71, A0A3N7EIX0, A0A3N7EYQ5, A0A3N7F3R8, B9I1A8_POPTR, U5FEZ9_POPTR, POPTR_T080500
Mixed, incl. Calcium-binding EGF domain, and Thaumatin, conserved site: A0A2K1YDU1, A0A2K2AA68, A0A3N7F3R8, B9I1A8_POPTR, POPTR_T080500
U4/U6.U5 small nuclear ribonucleoprotein 27kDa protein, and USP39: A0A2K1WN56, A0A2K1X950, A0A2K1ZUZ6, A0A2K2A3K5, B9I9R6_POPTR, B9ILX6_POPTR
Mixed, incl. CBS domain, and Tyrosine kinase, catalytic domain: POPTR_T046200, A0A2K1ZK21, A0A2K2AEW3, A0A2K2AXA8, A0A3N7GII1
Mixed, incl. Receptor-like protein kinase ANXUR1-like, and Phosphorylation of RNA polymerase II C-terminal domain: A0A3N7ETX7, A0A3N7FKX1, A0A3N7FRQ4, A0A3N7H5Z8, POPTR_T172013
Mixed, incl. Phosphorylation of RNA polymerase II C-terminal domain, and Receptor-like kinase WAK-like: A0A2K1WR01, A0A2K1X0I0, A0A2K1YBS6, A0A2K2AGJ2, A0A2K2ANM1, A0A2K2B2L0, POPTR_T032755, A0A3N7FR53, A0A3N7H038, B9I856_POPTR, U5GAH4_POPTR
Mixed, incl. Phosphorylation of RNA polymerase II C-terminal domain, and Receptor-like kinase WAK-like: A0A2K1YBS6, A0A2K2AGJ2, A0A2K2B2L0, A0A3N7FR53, A0A3N7H038, B9I856_POPTR
Mixed, incl. Rust resistance kinase Lr10, and Gnk2-homologous domain: POPTR_T138300, POPTR_T128400, A0A2K1X1J3, A0A2K2ARB8, A0A3N7FWN4, POPTR_T139500
Mixed, incl. Rust resistance kinase Lr10, and Enzyme-linked receptor protein signaling pathway: POPTR_T136800, POPTR_T090300, A0A2K1X1I8, A0A2K1X1J7, A0A2K1X1K5, A0A2K1X1L1, A0A2K1YES2, A0A2K1YET0, A0A2K1Z275, A0A2K1Z283, A0A2K1Z285, A0A2K1Z291, A0A2K1Z787, A0A2K1ZTD6, A0A2K1ZTG3, A0A2K2A3P7, A0A2K2AE74, A0A2K2ANU9, A0A2K2AWS2, A0A3N7ET82, POPTR_T128600, A0A3N7FIN3, A0A3N7FK61, A0A3N7FPV7, POPTR_T090001, A0A3N7H4D8, A0A3N7HYU8, B9IH04_POPTR
Mixed, incl. Enzyme-linked receptor protein signaling pathway, and PB1 domain: A0A2K1Z275, A0A2K1Z283, A0A2K1Z285, A0A2K1Z291, A0A2K1Z787, A0A2K2A3P7, A0A2K2AE74, A0A2K2AWS2, A0A3N7FIN3, A0A3N7FK61, A0A3N7H4D8, B9IH04_POPTR
PB1 domain, and Enzyme-linked receptor protein signaling pathway: A0A2K1Z283, A0A2K1Z285, A0A2K2A3P7, A0A2K2AE74, A0A2K2AWS2, A0A3N7FK61
Enzyme-linked receptor protein signaling pathway, and Serine/Threonine protein kinases, catalytic domain: A0A2K1Z275, A0A2K1Z291, A0A2K1Z787, A0A3N7FIN3, A0A3N7H4D8, B9IH04_POPTR
Rust resistance kinase Lr10, and Gnk2-homologous domain: POPTR_T136800, POPTR_T090300, A0A2K1X1I8, A0A2K1X1J7, A0A2K1X1K5, A0A2K1X1L1, A0A2K1YES2, A0A2K2ANU9, POPTR_T128600, A0A3N7FPV7, POPTR_T090001, A0A3N7HYU8
Rust resistance kinase Lr10, and Gnk2-homologous domain: POPTR_T090300, A0A2K1X1J7, A0A2K1X1L1, A0A3N7FPV7, POPTR_T090001, A0A3N7HYU8
Rust resistance kinase Lr10, and Gnk2-homologous domain: POPTR_T136600, POPTR_T136500, POPTR_T136400, POPTR_T097300, POPTR_T090100, A0A2K1WMR8, A0A2K1XGL5, A0A2K1XGM9, A0A2K1Y331, A0A2K1Y6P8, A0A2K1Y6Q1, A0A2K1Y6Q2, A0A2K1Y6Q5, A0A2K1YCZ6, A0A2K1YET2, A0A2K1ZTE0, A0A2K1ZTF1, A0A2K2ANV0, A0A2K2ANV5, A0A2K2ANV9, A0A2K2ANW6, A0A2K2ANY0, A0A2K2CD22, A0A3N7EKX7, A0A3N7EN77, A0A3N7ERC6, A0A3N7FQC7, A0A3N7G296, POPTR_T090400, A0A3N7H760
Rust resistance kinase Lr10, and Gnk2-homologous domain: POPTR_T136600, POPTR_T136500, POPTR_T136400, POPTR_T090100, A0A2K1Y6P8, A0A2K1Y6Q1, A0A2K1Y6Q2, A0A2K1Y6Q5, A0A2K1ZTE0, A0A2K2ANV0, A0A2K2ANV5, A0A2K2ANW6, A0A2K2ANY0, A0A3N7EKX7, A0A3N7EN77, A0A3N7ERC6, A0A3N7FQC7, A0A3N7H760
Mixed, incl. Rust resistance kinase Lr10, and Extension to Ser/Thr-type protein kinases: POPTR_T136600, POPTR_T136500, POPTR_T136400, POPTR_T090100, A0A2K1Y6P8, A0A2K1Y6Q2, A0A2K2ANV0, A0A2K2ANW6, A0A2K2ANY0, A0A3N7EKX7, A0A3N7EN77, A0A3N7ERC6
Mixed, incl. Extension to Ser/Thr-type protein kinases, and Rust resistance kinase Lr10: POPTR_T136500, POPTR_T136400, POPTR_T090100, A0A2K2ANW6, A0A3N7EKX7, A0A3N7EN77
Mixed, incl. Helicase associated domain (HA2)  Add an annotation, and STING mediated induction of host immune responses: A0A2K1X2I6, A0A2K1XHT6, A0A2K1XI40, A0A2K1YLW8, A0A2K1YTZ9, A0A2K1YZQ8, A0A2K1Z5I6, A0A2K1ZEM4, A0A2K2ABN2, A0A2K2AJQ0, A0A2K2BK57, A0A2K2C2N7, A0A2K2C5Y5, A0A3N7EV36, A0A3N7FLP8, A0A3N7FU80, A0A3N7G553, B9GSM4_POPTR, B9H152_POPTR, B9H2M0_POPTR, B9H7C0_POPTR, B9H897_POPTR, B9HJ06_POPTR, B9HQV4_POPTR, B9HRA8_POPTR, B9HV15_POPTR, B9I987_POPTR, B9N0D8_POPTR, U5FT83_POPTR, U5GK78_POPTR
Mixed, incl. Helicase associated domain (HA2)  Add an annotation, and XAP5 protein: A0A2K1X2I6, A0A2K1XI40, A0A2K1Z5I6, A0A2K1ZEM4, A0A2K2ABN2, A0A2K2AJQ0, A0A2K2BK57, A0A2K2C2N7, A0A2K2C5Y5, A0A3N7FLP8, A0A3N7G553, B9GSM4_POPTR, B9H152_POPTR, B9H7C0_POPTR, B9H897_POPTR, B9HJ06_POPTR, B9HRA8_POPTR, B9HV15_POPTR, B9I987_POPTR, U5FT83_POPTR, U5GK78_POPTR
Mixed, incl. D-mannose binding lectin, and Rust resistance kinase Lr10: POPTR_T097300, A0A2K1WMR8, A0A2K1XGL5, A0A2K1XGM9, A0A2K1Y331, A0A2K1YCZ6, A0A2K1YET2, A0A2K1ZTF1, A0A2K2ANV9, A0A2K2CD22, A0A3N7G296, POPTR_T090400
